Ubiquinone biosynthesis in Methanothermobacter thermautotrophicus Delta H

Genome GCF_000008645.1 (Euryarchaeota); 5 of 9 orthologous groups present.

- UbiC, Chorismate lyase (COG3161; EC 4.1.3.40): MTH_RS07820 (WP_010877240.1, 179 aa)
- UbiA, 4-hydroxybenzoate polyprenyltransferase (COG0382; EC 2.5.1.39): MTH_RS04140 (WP_238374246.1, 270 aa), MTH_RS05215 (WP_010876722.1, 281 aa), MTH_RS08665 (WP_010877411.1, 288 aa)
- UbiD, 3-polyprenyl-4-hydroxybenzoate decarboxylase catalytic subunit (COG0043; EC 4.1.1.98): MTH_RS06670 (WP_010877006.1, 423 aa)
- UbiX, 3-polyprenyl-4-hydroxybenzoate decarboxylase partner subunit (COG0163; EC 2.5.1.129): MTH_RS00660 (WP_048060752.1, 186 aa)
- AarF, Probable protein kinase of UbiI (COG0661): MTH_RS07880 (WP_048061109.1, 558 aa)
Not found in this genome: UbiH (COG0654), UbiG (COG2227), COQ7 (COG2941), COQ4 (COG5031)
